A KEGG organism pathway
Organism: Adhaeribacter radiodurans (Prokaryotes > Bacteria > Bacteroidota > Adhaeribacter)
Projected from a reference pathway through KEGG orthologs, so not all of it need apply to this organism.

Interactions and regulation (reference wiring, genes placed by orthology):
  Key: -> activation, -| inhibition, => induced expression, =| repressed expression, --- binding, -+- dissociation, ..> indirect effect, -/- lost interaction, ... state change.
  Orthophosphate is linked to HUW48_04220 [phoR]/HUW48_10100 [phoR]/HUW48_22625 [phoR] (relation type not given)
  HUW48_04220 [phoR]/HUW48_10100 [phoR]/HUW48_22625 [phoR] -> HUW48_04215 [phoB1] (phosphorylation)
  HUW48_04215 [phoB1] => HUW48_05590 [phoD]
  the complex of HUW48_10770 [cheA] + HUW48_10780 [cheW] -> HUW48_10775 [cheY]; HUW48_09855 [cheB]/HUW48_09860 [cheBR]/HUW48_13100 [cheBR] (phosphorylation)
  Oxygen is linked to HUW48_00715 [fixL] (relation type not given)

Genes:
  HUW48_04220: two-component sensor histidine kinase [K07636; EC 2.7.13.3]
  HUW48_10100: sensor histidine kinase [K07636; EC 2.7.13.3]
  HUW48_22625: HAMP domain-containing histidine kinase [K07636; EC 2.7.13.3]
  HUW48_04215: response regulator transcription factor [K07658]
  HUW48_05590: alkaline phosphatase family protein [K01113; EC 3.1.3.1]
  HUW48_02255: trypsin-like peptidase domain-containing protein [K04771; EC 3.4.21.107]
  HUW48_17700: trypsin-like peptidase domain-containing protein [K04771; EC 3.4.21.107]
  HUW48_20315: Do family serine endopeptidase [K04771; EC 3.4.21.107]
  HUW48_00220: TolC family protein [K07796]
  HUW48_09280: TolC family protein [K07796]
  HUW48_00225: efflux RND transporter periplasmic adaptor subunit [K07798]
  HUW48_00230: efflux RND transporter periplasmic adaptor subunit [K07798]
  HUW48_09285: efflux RND transporter periplasmic adaptor subunit [K07798]
  HUW48_09290: efflux RND transporter periplasmic adaptor subunit [K07798]
  HUW48_00215: efflux RND transporter permease subunit [K07787]
  HUW48_09275: efflux RND transporter permease subunit [K07787]
  HUW48_03785: COX15/CtaA family protein [K02259; EC 1.17.99.9]
  dnaA (HUW48_12870): chromosomal replication initiator protein DnaA [K02313]
  HUW48_14805: M15 family metallopeptidase [K08641; EC 3.4.13.22]
  HUW48_04020: response regulator [K07684]
  HUW48_08405: response regulator transcription factor [K07692]
  HUW48_09745: glutamine synthetase III [K01915; EC 6.3.1.2]
  HUW48_25190: sigma-54-dependent Fis family transcriptional regulator [K07713]
  HUW48_08625: acetyl-CoA C-acyltransferase [K00626; EC 2.3.1.9]
  HUW48_24720: dicarboxylate/amino acid:cation symporter [K11103]
  rpoN (HUW48_19660): RNA polymerase factor sigma-54 [K03092]
  HUW48_09860: PAS domain-containing protein [K13924; EC 2.1.1.80, 3.1.1.61]
  HUW48_13100: PAS domain-containing protein [K13924; EC 2.1.1.80, 3.1.1.61]
  HUW48_10780: purine-binding chemotaxis protein CheW [K03408]
  HUW48_10770: chemotaxis protein CheA [K03407; EC 2.7.13.3]
  HUW48_10775: response regulator [K03413]
  HUW48_09855: chemotaxis protein CheB [K03412; EC 3.1.1.61, 3.5.1.44]
  HUW48_13095: GAF domain-containing protein [K11354; EC 2.7.13.3]
  HUW48_23890: GAF domain-containing protein [K11354; EC 2.7.13.3]
  HUW48_17665: response regulator [K11443]
  HUW48_00715: PAS domain S-box protein [K14986; EC 2.7.13.3]
  HUW48_09875: cyclic nucleotide-binding domain-containing protein [K10914]
  HUW48_01370: c-type cytochrome [K08738]
  HUW48_02160: ThuA domain-containing protein [K08738]
  HUW48_02335: ThuA domain-containing protein [K08738]
  HUW48_03890: c-type cytochrome [K08738]
  HUW48_04025: PQQ-dependent sugar dehydrogenase [K08738]
  HUW48_11600: PQQ-dependent sugar dehydrogenase [K08738]
  HUW48_17430: c-type cytochrome [K08738]
  HUW48_18780: ThuA domain-containing protein [K08738]
  HUW48_26035: ThuA domain-containing protein [K08738]
  ccoN (HUW48_00795): cytochrome-c oxidase, cbb3-type subunit I [K15862; EC 7.1.1.9]
  HUW48_00805: c-type cytochrome [K00406]
  HUW48_10080: TolC family protein [K12340]
  HUW48_11830: TolC family protein [K12340]
  HUW48_13155: TolC family protein [K12340]
  HUW48_15300: TolC family protein [K12340]
  HUW48_19300: TolC family protein [K12340]
  HUW48_21160: TolC family protein [K12340]
  HUW48_21400: TolC family protein [K12340]
  HUW48_21610: TolC family protein [K12340]
  HUW48_21800: TolC family protein [K12340]
  HUW48_25650: TolC family protein [K12340]
  HUW48_04570: polysaccharide biosynthesis/export family protein [K01991]
  HUW48_04935: polysaccharide biosynthesis/export family protein [K01991]
  HUW48_04565: polysaccharide biosynthesis tyrosine autokinase [K16692; EC 2.7.10.3]
  HUW48_04940: polysaccharide biosynthesis tyrosine autokinase [K16692; EC 2.7.10.3]
  HUW48_26295: polysaccharide biosynthesis tyrosine autokinase [K16692; EC 2.7.10.3]
  HUW48_03100: pectin esterase [K01051; EC 3.1.1.11]
  HUW48_03190: pectin esterase [K01051; EC 3.1.1.11]
  HUW48_01235: glycoside hydrolase family 9 protein [K01179; EC 3.2.1.4]
  HUW48_06415: T9SS type A sorting domain-containing protein [K01179; EC 3.2.1.4]
  HUW48_11675: glycoside hydrolase family 9 protein [K01179; EC 3.2.1.4]
  HUW48_13700: glycoside hydrolase family 9 protein [K01179; EC 3.2.1.4]
  HUW48_16515: glycoside hydrolase family 5 protein [K01179; EC 3.2.1.4]
  HUW48_17180: cellulase family glycosylhydrolase [K01179; EC 3.2.1.4]
  HUW48_24155: glycoside hydrolase family 5 protein [K01179; EC 3.2.1.4]
  HUW48_25635: cellulase family glycosylhydrolase [K01179; EC 3.2.1.4]
  HUW48_08060: RNA polymerase sigma-70 factor [K23514]
  HUW48_09475: RNA polymerase sigma-70 factor [K23514]
  HUW48_23950: RNA polymerase sigma-70 factor [K23514]
  HUW48_13860: FecR family protein [K07165]
  HUW48_23920: DUF4974 domain-containing protein [K07165]

Name of this pathway: Two-component system - Adhaeribacter radiodurans
KEGG pathway add02020
Class: Environmental Information Processing > Signal transduction
